Organism: Mus musculus (translated from human by orthology)
Evidence: text mining, prediction, high-throughput screens or automatic expansion of pathway diagrams; not curated as such by hand

Text-mined or predicted regulation:
Transcription factors without a cited paper, each regulates transcription of [this gene product]: Arid2, Atf1, Atf7, Bcl6, Bhlhe40, Cebpd, Clock, Creb1, Crem, E2f6, Elf1, Erg, Etv1, Fli1, Foxk2, Foxp2, Gm28047, Hnf4g, Hsf1, Irf1, Irf2, Junb, Kdm5b, Klf1, Maf, Mnt, Mycn, Mynn, Nfe2, Nfkb1, Nr2f2, Pax5, Rbpj, Runx3, Setdb1, Smad1, Stat5a, Tbp, Tcf3, Tcf7, Terf1, Thap1, Usf2, Yy1, Zbtb7a, Zeb1, Zeb2, Zfp384, Zfx, Zkscan1, Znf143 [ReMap, DoRothEA confidence D]; Cebpa [JASPAR, PAZAR, DoRothEA confidence C]; Ctcf, Esr1, Fos, Foxa1, Foxp1, Gata3, Mitf, Stat1 [PAZAR, DoRothEA confidence D]; Ebf1 [ENCODE-proximal, ReMap, DoRothEA confidence D]; Hnf4a, Prdm14, Runx1, Tfap2c, Znf263 [PAZAR, ReMap, DoRothEA confidence B]; Max, Nr2f1 [JASPAR, ReMap, DoRothEA confidence C]; Maz [ARACNe-GTEx, ReMap, DoRothEA confidence C]; Myc [ENCODE-proximal, JASPAR, ReMap, DoRothEA confidence C]; Nr2f6 [ARACNe-GTEx, JASPAR, ReMap, DoRothEA confidence B]; Snai2, Tfap4 [HOCOMOCO, ReMap, DoRothEA confidence C]

Target: Agpat3
Identifier: Q9D517
Protein name: 1-acyl-sn-glycerol-3-phosphate acyltransferase gamma